MapMan bin: Cell wall organisation > pectin > rhamnogalacturonan I > modification and degradation > alpha-L-arabinofuranosidase activities > bifunctional alpha-L-arabinofuranosidase and beta-D-xylosidase (BXL)
Species: Medicago truncatula
Database: MapMan bin assignment (PLAZA 5.0)
Identifier: 21.3.2.2.4.2
Parent bin: Cell wall organisation > pectin > rhamnogalacturonan I > modification and degradation > alpha-L-arabinofuranosidase activities

Genes assigned to this bin (12):
Medtr4g094285, Medtr2g034720, Medtr5g062320, Medtr5g030860, Medtr2g008240, Medtr5g062430, Medtr1g087240, Medtr5g062650, Medtr5g062370, Medtr1g106860, Medtr3g074060, Medtr7g109390
